Cytoskeleton organisation > microfilament network > actin-membrane compartment interaction > NET-type actin-membrane nexus protein families > actin-binding protein (NET3)
Citrus clementina, MapMan bin assignment (PLAZA 5.0)

Identifier: 20.2.5.1.3
Parent bin: Cytoskeleton organisation > microfilament network > actin-membrane compartment interaction > NET-type actin-membrane nexus protein families

Genes assigned to this bin (1):
- LOC18048168 (protein NETWORKED 3C)
